Organism: Clostridium tepidiprofundi DSM 19306. Proteins placed by automatic annotation (unreviewed entries).

Sub-pathway: ppGpp from GTP
Step 1 of 2: GTP diphosphokinase (EC 2.7.6.5). Genes: relA (CLTEP_04130, A0A151B7Z9)
  GTP + ATP = guanosine 3'-diphosphate 5'-triphosphate + AMP [RHEA:22088]

Not placed at a step:
Other members. Genes: yjbM (CLTEP_20020, A0A151B2E8)

Pathway: ppGpp biosynthesis (purine metabolism) in Clostridium tepidiprofundi DSM 19306.
